KBase model GCF_000215995.1: Folate biosynthesis
Organism: Pyrococcus yayanosii CH1
9 reactions and 2 genes.
The model file names no subsystems; reactions are grouped by the subsystem or pathway that their identifiers have in BiGG, VMH, KEGG or MetaCyc, so a group may be only a fragment of its pathway.

1. 2-amino-4-hydroxy-6-hydroxymethyl-7,8-dihydropteridine-diphosphate:4-aminobenzoate 2-amino-4-hydroxydihydropteridine-6-methenyltransferase, EC 2.5.1.15
   ABEE + 2-Amino-4-hydroxy-6-hydroxymethyl-7-8-dihydropteridinediphosphate → PPi + H+ + Dihydropteroate  (cytosol)
   Genes: folP [PYCH_RS02820]

2. 2-amino-4-hydroxy-6-hydroxymethyl-7,8-dihydropteridine:4-aminobenzoate 2-amino-4-hydroxydihydropteridine-6-methenyltransferase, EC 2.5.1.15
   ABEE + 6-hydroxymethyl dihydropterin ⇌ H2O + Dihydropteroate  (cytosol)
   Genes: folP [PYCH_RS02820]

3. 7,8-dihydropteroate:L-glutamate ligase (ADP-forming), EC 6.3.2.12, 6.3.2.17
   ATP + L-Glutamate + Dihydropteroate → ADP + Phosphate + H+ + Dihydrofolate  (cytosol)

4. GTP 8,9-hydrolase, EC 3.5.4.16
   H2O + GTP → Formamidopyrimidine nucleoside triphosphate  (cytosol)
   Genes: PYCH_RS00615

5. formamidopyrimidine nucleoside triphosphate amidohydrolase, EC 3.5.4.16
   H2O + Formamidopyrimidine nucleoside triphosphate ⇌ Formate + H+ + 2,5-Diaminopyrimidine nucleoside triphosphate  (cytosol)
   Genes: PYCH_RS00615

6. 2,5-Diaminopyrimidine nucleoside triphosphate mutase, EC 3.5.4.16
   2,5-Diaminopyrimidine nucleoside triphosphate ⇌ 2,5-Diamino-6-(5'-triphosphoryl-3',4'-trihydroxy-2'-oxopentyl)- amino-4-oxopyrimidine  (cytosol)
   Genes: PYCH_RS00615

7. 2-Amino-4-hydroxy-6-(erythro-1,2,3-trihydroxypropyl) dihydropteridine triphosphate hydrolase, EC 3.5.4.16
   2,5-Diamino-6-(5'-triphosphoryl-3',4'-trihydroxy-2'-oxopentyl)- amino-4-oxopyrimidine → H2O + 7,8-Dihydroneopterin 3'-triphosphate  (cytosol)
   Genes: PYCH_RS00615

8. 2-Amino-4-hydroxy-6-(erythro-1,2,3-trihydroxypropyl) dihydropteridine triphosphate phosphohydrolase (alkaline optimum), EC 3.1.3.1
   3 H2O + 7,8-Dihydroneopterin 3'-triphosphate → 3 Phosphate + 3 H+ + Dihydroneopterin  (cytosol)

9. 2-amino-4-hydroxy-6-(D-erythro-1,2,3-trihydroxypropyl)-7,8-dihydropteridine glycolaldehyde-lyase, EC 4.1.2.25
   Dihydroneopterin → Glycolaldehyde + 6-hydroxymethyl dihydropterin  (cytosol)